Lyases: phosphorus-oxygen lyases (EC 4.6) in the metabolic network rhea_BACSU of Bacillus subtilis (strain 168)

- cyclic pyranopterin monophosphate synthase: (8S)-3',8-cyclo-7,8-dihydroguanosine 5'-triphosphate <=> cyclic pyranopterin phosphate + diphosphate [generic compartment 1]. Genes: moaC. EC 4.6.1.17
- 2-C-methyl-D-erythritol 2,4-cyclodiphosphate synthase: CMP + 2-C-methyl-D-erythritol 2,4-cyclic diphosphate <=> 4-CDP-2-C-methyl-D-erythritol 2-phosphate [generic compartment 1]. Genes: ispF. EC 4.6.1.12
